O-glycan degradation in Lactobacillus amylovorus 30SC
Subsystem of AGORA2 Lactobacillus amylovorus 30SC, a genome-scale metabolic model of Lactobacillus amylovorus 30SC, version 2.01. It holds 5 reactions and 2 genes.
Reactions are grouped by the subsystem they have in other AGORA2 strains.

1. GD1b synthase
   CMP-N-acetyl-beta-neuraminate(2-) + ganglioside GM1 <=> CMP + GD1b + H+  (cytoplasm)
   Genes: LAC30SC_RS07245

2. GD2 synthase
   N-Acetyl-D-galactosaminyl-1,4-beta-N-acetylneuraminyl-2,3-alpha-D- galactosyl-1,4-beta-D-glucosylceramide + CMP-N-acetyl-beta-neuraminate(2-) <=> CMP + GD2 + H+  (cytoplasm)
   Genes: LAC30SC_RS07245

3. GQ1 synthase
   CMP-N-acetyl-beta-neuraminate(2-) + GT1a <=> CMP + GQ1 + H+  (cytoplasm)
   Genes: LAC30SC_RS07245

4. GT1b synthase
   CMP-N-acetyl-beta-neuraminate(2-) + N-acetylneuraminosyl-D-galactosyl-N-acetyl-D-galactosaminyl-(N-acetylneuraminosyl)-D-galactosyl-D-glucosylceramide dianion <=> CMP + GT1b + H+  (cytoplasm)
   Genes: LAC30SC_RS07245

5. Sialidase, Cytosol (Neu2)
   GT1b + H2O => N-acetylneuraminate + GD1b  (cytoplasm)
   Genes: LAC30SC_RS04555
   MetaNetX MNXR85310

Genes: LAC30SC_RS07245, LAC30SC_RS04555